23S rRNA modification in Salinisphaera LB1

Genome GCF_003177035.1 (Gammaproteobacteria); 6 of 12 orthologous groups present.

- RlmE, 23S rRNA U2552 (ribose-2'-O)-methylase RlmE/FtsJ (COG0293; EC 2.1.1.166): SALB1_RS16755 (WP_109994885.1, 206 aa)
  uridine(2552) in 23S rRNA + S-adenosyl-L-methionine = 2'-O-methyluridine(2552) in 23S rRNA + S-adenosyl-L-homocysteine + H(+)
- RlmH, 23S rRNA pseudoU1915 N3-methylase RlmH (COG1576; EC 2.1.1.177): SALB1_RS09420 (WP_109993631.1, 156 aa)
  pseudouridine(1915) in 23S rRNA + S-adenosyl-L-methionine = N(3)-methylpseudouridine(1915) in 23S rRNA + S-adenosyl-L-homocysteine + H(+)
- RlmJ, 23S rRNA A2030 N6-methylase RlmJ (COG2961; EC 2.1.1.266): SALB1_RS12910 (WP_109994239.1, 284 aa)
  adenosine(2030) in 23S rRNA + S-adenosyl-L-methionine = N(6)-methyladenosine(2030) in 23S rRNA + S-adenosyl-L-homocysteine + H(+)
- RlmM, 23S rRNA C2498 (ribose-2'-O)-methylase RlmM (COG2933; EC 2.1.1.186): SALB1_RS03530 (WP_109992599.1, 326 aa)
  cytidine(2498) in 23S rRNA + S-adenosyl-L-methionine = 2'-O-methylcytidine(2498) in 23S rRNA + S-adenosyl-L-homocysteine + H(+)
- RlmN, 23S rRNA A2503 and tRNA A37 adenine C2-methylase RlmN (COG0820; EC 2.1.1.192): SALB1_RS17440 (WP_109995005.1, 395 aa)
  (1) adenosine(2503) in 23S rRNA + 2 reduced [2Fe-2S]-[ferredoxin] + 2 S-adenosyl-L-methionine = 2-methyladenosine(2503) in 23S rRNA + 5'-deoxyadenosine + L-methionine + 2 oxidized [2Fe-2S]-[ferredoxin] + S-adenosyl-L-homocysteine. (2) adenosine(37) in tRNA + 2 reduced [2Fe-2S]-[ferredoxin] + 2 S-adenosyl-L-methionine = 2-methyladenosine(37) in tRNA + 5'-deoxyadenosine + L-methionine + 2 oxidized [2Fe-2S]-[ferredoxin] + S-adenosyl-L-homocysteine
- RluA, 23S rRNA- or tRNA-specific pseudouridine synthase RluA (COG0564; EC 5.4.99.28;EC 5.4.99.29): SALB1_RS11525 (WP_109995399.1, 324 aa), SALB1_RS13720 (WP_109994370.1, 301 aa)
  uridine(32) in tRNA = pseudouridine(32) in tRNA; uridine(746) in 23S rRNA = pseudouridine(746) in 23S rRNA
Not found in this genome: RlmF (COG3129), RlmK (COG1092), RlmL (COG0116), RlhA (COG0826), MrnC (COG1939), YhaM (COG3481)
